# Solute transport > primary active transport > ABC superfamily > ABC1 family > subfamily ABCD transporter

Organism: Micromonas commoda
Source: MapMan bin assignment (PLAZA 5.0)

Genes assigned to this bin (3):
- MCO13G518
- MCO02G363
- MCO02G235

Identifier: 24.1.3.1.3
Parent bin: Solute transport > primary active transport > ABC superfamily > ABC1 family
